# Protein homeostasis > ubiquitin-proteasome system > ubiquitin-fold protein conjugation > ubiquitin conjugation (ubiquitylation) > ubiquitin-ligase E3 activities > RING-domain E3 ligase activities > RING-H2-class ligase activities

Organism: Petunia axillaris
Source: MapMan bin assignment (PLAZA 5.0)

Protein homeostasis > ubiquitin-proteasome system > ubiquitin-fold protein conjugation > ubiquitin conjugation (ubiquitylation) > ubiquitin-ligase E3 activities > RING-domain E3 ligase activities > RING-H2-class ligase activities > ATL-subclass ligase (57):
Peaxi162Scf00024g00251, Peaxi162Scf01097g00415, Peaxi162Scf00431g00076, Peaxi162Scf00088g00063, Peaxi162Scf00207g01514, Peaxi162Scf00061g00093, Peaxi162Scf00065g00131, Peaxi162Scf00135g00123, Peaxi162Scf01569g00002, Peaxi162Scf00328g00120, Peaxi162Scf00025g00166, Peaxi162Scf00297g00082, Peaxi162Scf00665g00111, Peaxi162Scf00138g00610, Peaxi162Scf00421g00124, Peaxi162Scf00690g00031, Peaxi162Scf00519g00034, Peaxi162Scf00457g00052, Peaxi162Scf00406g00008, Peaxi162Scf00064g00139, Peaxi162Scf00025g00171, Peaxi162Scf00207g00067, Peaxi162Scf00139g00031, Peaxi162Scf00439g00037, Peaxi162Scf00299g00919,
Peaxi162Scf00074g00527, Peaxi162Scf00304g00053, Peaxi162Scf00739g00034, Peaxi162Scf00004g00118, Peaxi162Scf00021g00626, Peaxi162Scf00185g00042, Peaxi162Scf00078g01140, Peaxi162Scf00071g00074, Peaxi162Scf00160g01124, Peaxi162Scf00592g00013, Peaxi162Scf00025g01815, Peaxi162Scf00285g00718, Peaxi162Scf00718g00012, Peaxi162Scf00786g00329, Peaxi162Scf00569g00032, Peaxi162Scf01184g00001, Peaxi162Scf00160g00117, Peaxi162Scf00236g00042, Peaxi162Scf01234g00005, Peaxi162Scf00017g00238, Peaxi162Scf00045g00110, Peaxi162Scf00818g00319, Peaxi162Scf00539g00023, Peaxi162Scf00585g00061, Peaxi162Scf00236g00023,
Peaxi162Scf00244g00067, Peaxi162Scf00237g00125, Peaxi162Scf00129g00092, Peaxi162Scf00037g00003, Peaxi162Scf00368g00015, Peaxi162Scf00139g00051, Peaxi162Scf00134g00061

Protein homeostasis > ubiquitin-proteasome system > ubiquitin-fold protein conjugation > ubiquitin conjugation (ubiquitylation) > ubiquitin-ligase E3 activities > RING-domain E3 ligase activities > RING-H2-class ligase activities > BTL-subclass ligase (9):
Peaxi162Scf00050g00207, Peaxi162Scf00072g00054, Peaxi162Scf00122g00032, Peaxi162Scf00171g00243, Peaxi162Scf00186g00122, Peaxi162Scf00251g00053, Peaxi162Scf00440g00015, Peaxi162Scf00681g00022, Peaxi162Scf00732g00009

Protein homeostasis > ubiquitin-proteasome system > ubiquitin-fold protein conjugation > ubiquitin conjugation (ubiquitylation) > ubiquitin-ligase E3 activities > RING-domain E3 ligase activities > RING-H2-class ligase activities > CTL-subclass ligase (18):
Peaxi162Scf00459g00839, Peaxi162Scf00450g00116, Peaxi162Scf00000g02711, Peaxi162Scf00915g00247, Peaxi162Scf00450g00025, Peaxi162Scf01127g00032, Peaxi162Scf00428g00418, Peaxi162Scf00683g00346, Peaxi162Scf00503g00314, Peaxi162Scf00334g00028, Peaxi162Scf00177g01120, Peaxi162Scf00450g00123, Peaxi162Scf00179g00543, Peaxi162Scf00564g00518, Peaxi162Scf00450g00026, Peaxi162Scf00029g02618, Peaxi162Scf01027g00023, Peaxi162Scf00288g00818

Protein homeostasis > ubiquitin-proteasome system > ubiquitin-fold protein conjugation > ubiquitin conjugation (ubiquitylation) > ubiquitin-ligase E3 activities > RING-domain E3 ligase activities > RING-H2-class ligase activities > ubiquitin protein ligase (BRIZ) (2):
Peaxi162Scf00023g01330, Peaxi162Scf00891g00221

Protein homeostasis > ubiquitin-proteasome system > ubiquitin-fold protein conjugation > ubiquitin conjugation (ubiquitylation) > ubiquitin-ligase E3 activities > RING-domain E3 ligase activities > RING-H2-class ligase activities > ubiquitin protein ligase (RIN) (1):
Peaxi162Scf00054g02212

Protein homeostasis > ubiquitin-proteasome system > ubiquitin-fold protein conjugation > ubiquitin conjugation (ubiquitylation) > ubiquitin-ligase E3 activities > RING-domain E3 ligase activities > RING-H2-class ligase activities > ubiquitin protein ligase (RFI2) (2):
Peaxi162Scf00037g01221, Peaxi162Scf00071g00544

Protein homeostasis > ubiquitin-proteasome system > ubiquitin-fold protein conjugation > ubiquitin conjugation (ubiquitylation) > ubiquitin-ligase E3 activities > RING-domain E3 ligase activities > RING-H2-class ligase activities > ubiquitin protein ligase (RIE1) (11):
Peaxi162Scf00256g00712, Peaxi162Scf00153g01319, Peaxi162Scf00546g00421, Peaxi162Scf00105g01433, Peaxi162Scf00337g00817, Peaxi162Scf01294g00329, Peaxi162Scf00021g01017, Peaxi162Scf00937g00331, Peaxi162Scf00168g00920, Peaxi162Scf00959g00414, Peaxi162Scf00232g00026

Protein homeostasis > ubiquitin-proteasome system > ubiquitin-fold protein conjugation > ubiquitin conjugation (ubiquitylation) > ubiquitin-ligase E3 activities > RING-domain E3 ligase activities > RING-H2-class ligase activities > ubiquitin protein ligase (BRH) (2):
Peaxi162Scf00074g00201, Peaxi162Scf00102g00169

Identifier: 19.2.2.1.4.3.3
Parent bin: Protein homeostasis > ubiquitin-proteasome system > ubiquitin-fold protein conjugation > ubiquitin conjugation (ubiquitylation) > ubiquitin-ligase E3 activities > RING-domain E3 ligase activities
Child terms with annotated genes: Protein homeostasis > ubiquitin-proteasome system > ubiquitin-fold protein conjugation > ubiquitin conjugation (ubiquitylation) > ubiquitin-ligase E3 activities > RING-domain E3 ligase activities > RING-H2-class ligase activities > ATL-subclass ligase (57); Protein homeostasis > ubiquitin-proteasome system > ubiquitin-fold protein conjugation > ubiquitin conjugation (ubiquitylation) > ubiquitin-ligase E3 activities > RING-domain E3 ligase activities > RING-H2-class ligase activities > BTL-subclass ligase (9); Protein homeostasis > ubiquitin-proteasome system > ubiquitin-fold protein conjugation > ubiquitin conjugation (ubiquitylation) > ubiquitin-ligase E3 activities > RING-domain E3 ligase activities > RING-H2-class ligase activities > CTL-subclass ligase (18); Protein homeostasis > ubiquitin-proteasome system > ubiquitin-fold protein conjugation > ubiquitin conjugation (ubiquitylation) > ubiquitin-ligase E3 activities > RING-domain E3 ligase activities > RING-H2-class ligase activities > ubiquitin protein ligase (BRIZ) (2); Protein homeostasis > ubiquitin-proteasome system > ubiquitin-fold protein conjugation > ubiquitin conjugation (ubiquitylation) > ubiquitin-ligase E3 activities > RING-domain E3 ligase activities > RING-H2-class ligase activities > ubiquitin protein ligase (RIN) (1); Protein homeostasis > ubiquitin-proteasome system > ubiquitin-fold protein conjugation > ubiquitin conjugation (ubiquitylation) > ubiquitin-ligase E3 activities > RING-domain E3 ligase activities > RING-H2-class ligase activities > ubiquitin protein ligase (RFI2) (2); Protein homeostasis > ubiquitin-proteasome system > ubiquitin-fold protein conjugation > ubiquitin conjugation (ubiquitylation) > ubiquitin-ligase E3 activities > RING-domain E3 ligase activities > RING-H2-class ligase activities > ubiquitin protein ligase (RIE1) (11); Protein homeostasis > ubiquitin-proteasome system > ubiquitin-fold protein conjugation > ubiquitin conjugation (ubiquitylation) > ubiquitin-ligase E3 activities > RING-domain E3 ligase activities > RING-H2-class ligase activities > ubiquitin protein ligase (BRH) (2)
